Pathway: O-Antigen nucleotide sugar biosynthesis - Martelella lutilitoris
KEGG pathway mlut00541
Organism: Martelella lutilitoris (Prokaryotes > Bacteria > Alphaproteobacteria > Martelella)
The steps and any description are KEGG's general ones. This genome's genes are matched to them by orthology.
Class: Metabolism > Glycan biosynthesis and metabolism

dTDP-L-Rha biosynthesis, Glc-1P => dTDP-L-Rha (module M00793, complete in this genome)
(1) D-Glucose 1-phosphate => dTDP-glucose. dTTP + D-Glucose 1-phosphate <=> Diphosphate + dTDP-glucose (R02328, EC 2.7.7.24). Catalysed by glucose-1-phosphate thymidylyltransferase: rfbA (JET14_19895).
(2) dTDP-glucose => dTDP-4-oxo-6-deoxy-D-glucose. dTDP-glucose <=> dTDP-4-oxo-6-deoxy-D-glucose + H2O (R06513, EC 4.2.1.46). Catalysed by dTDP-glucose 4,6-dehydratase: rfbB (JET14_19905).
(3) dTDP-4-oxo-6-deoxy-D-glucose <=> dTDP-4-dehydro-beta-L-rhamnose (R06514, EC 5.1.3.13). Catalysed by dTDP-4-dehydrorhamnose 3,5-epimerase: rfbC (JET14_19910).
(4) dTDP-4-dehydro-beta-L-rhamnose => dTDP-L-rhamnose. dTDP-L-rhamnose + NADP+ <=> dTDP-4-dehydro-beta-L-rhamnose + NADPH + H+ (R02777, EC 1.1.1.133). Catalysed by dTDP-4-dehydrorhamnose reductase: rfbD (JET14_19900).

GDP-L-Fuc biosynthesis, GDP-Man => GDP-L-Fuc (module M01016, complete in this genome)
(1) GDP-mannose => GDP-4-dehydro-6-deoxy-D-mannose. GDP-mannose <=> GDP-4-dehydro-6-deoxy-D-mannose + H2O (R00888, EC 4.2.1.47). Catalysed by GDPmannose 4,6-dehydratase: gmd (JET14_10015).
(2) GDP-4-dehydro-6-deoxy-D-mannose => GDP-L-fucose. GDP-L-fucose + NADP+ <=> GDP-4-dehydro-6-deoxy-D-mannose + NADPH + H+ (R05692, EC 1.1.1.271). Catalysed by GDP-L-fucose synthase: JET14_10010.

Further reactions
* UDP-glucose => UDP-glucuronate. UDP-glucose + H2O + 2 NAD+ <=> UDP-glucuronate + 2 NADH + 2 H+ (R00286, EC 1.1.1.22). Catalysed by UDPglucose 6-dehydrogenase: JET14_08440, JET14_10155.
* CDP-3,6-dideoxy-D-glucose <=> CDP-3,6-dideoxy-D-mannose (R04266, EC 5.1.3.10). Catalysed by CDP-paratose 2-epimerase: JET14_08455.
* UDP-N-acetyl-alpha-D-glucosamine <=> UDP-N-acetyl-D-mannosamine (R00420, EC 5.1.3.14). Catalysed by UDP-N-acetylglucosamine 2-epimerase (non-hydrolysing): wecB (JET14_01985).
* D-Mannose 1-phosphate <=> GDP-mannose. GTP + D-Mannose 1-phosphate <=> Diphosphate + GDP-mannose (R00885, EC 2.7.7.13). Catalysed by mannose-1-phosphate guanylyltransferase: JET14_01925, JET14_03740.
* D-Glucose 1-phosphate <=> UDP-glucose. UTP + D-Glucose 1-phosphate <=> Diphosphate + UDP-glucose (R00289, EC 2.7.7.9). Catalysed by UTP--glucose-1-phosphate uridylyltransferase: galU (JET14_04020).
* N-Acetyl-alpha-D-glucosamine 1-phosphate => UDP-N-acetyl-alpha-D-glucosamine. UTP + N-Acetyl-alpha-D-glucosamine 1-phosphate <=> Diphosphate + UDP-N-acetyl-alpha-D-glucosamine (R00416, EC 2.7.7.23). Catalysed by bifunctional UDP-N-acetylglucosamine pyrophosphorylase / glucosamine-1-phosphate N-acetyltransferase: glmU (JET14_09715).

Other genes on the map
* galE (JET14_18270): UDP-glucose 4-epimerase GalE [K01784; EC 5.1.3.2]
* JET14_01920: phosphomannomutase [K01840; EC 5.4.2.8]

Modules complete in this genome
* dTDP-L-Rha biosynthesis, Glc-1P => dTDP-L-Rha (M00793)
* GDP-L-Fuc biosynthesis, GDP-Man => GDP-L-Fuc (M01016)
